Exchange and demand reactions in Aspergillus fumigatus
Subsystem of Fumigatus_GEM (panAsp-GEM), a genome-scale metabolic model of Aspergillus fumigatus. It holds 251 reactions.

Boundary reactions, extracellular, leaves the system: linoleate; beta-maltose; laurate; icosanoate; Tetradecenoate; hexadecadienoyl; Pentadecanoic acid; Heptadecanoate; Octadecatrienoate; 1-monoglycerides; ATP; NADH; NADPH; CO2; diphosphate; S-adenosyl-L-methionine; AMP; pyruvate; acetyl-CoA; L-glutamate; 2-oxoglutarate; acetate; oxaloacetate; glycine; succinate; L-lysine; L-aspartate; glutathione; adenosine 3',5'-bisphosphate; CMP; formate; Carboxylate; FMN; L-arginine; L-glutamine; L-serine; thiamin diphosphate; L-methionine; phosphoenolpyruvate; L-ornithine; L-tryptophan; L-phenylalanine; L-tyrosine; acetaldehyde; urea; nitrite; sucrose; succinyl-CoA; sulfite; D-fructose; L-cysteine; beta-alanine; UMP; uracil; anthranilate; Glycerone phosphate; choline; glycerol; D-ribose 5-phosphate; D-glyceraldehyde 3-phosphate; D-ribose; fumarate; L-leucine; D-galactose; glutathione disulfide; Methanol; L-alanine; putrescine; L-histidine; myo-inositol; 2-Acetamido-2-deoxy-D-glucose; GMP; adenine; L-proline; (S)-malate; L-asparagine; nicotinamide; 4-hydroxybenzoate; citrate; D-Mannose; glycolate; fatty acid; propionate; keto-phenylpyruvate; carbamoyl phosphate; Acyl-[acp]; agmatine; benzoic acid; D-xylose; glycogen; L-valine; glycerone; Cellobiose; (S)-lactate; L-threonine; ethanolamine; D-glucuronate; 3-phospho-D-glycerate; D-glucono-1,5-lactone; maltose; adenosine; D-arabinose; methylamine; 3,4-dihydroxybenzoate; guanine; nitrate; taurine; L-sorbose; palmitate; nicotinate; riboflavin; (R)-lactate; D-gluconate; L-arabinose; hypoxanthine; L-homoserine; glycolaldehyde; alpha-D-glucose; D-mannose 6-phosphate; D-erythrose 4-phosphate; bicarbonate; inosine; Quinate; D-ribulose; D-xylulose; isocitrate; spermidine; thiosulfate; L-citrulline; L-Kynurenine; D-glucosamine; D-galacturonate; gamma-aminobutyrate; 6-Phospho-D-gluconate; Ethanolamine phosphate; urate; thiamin; xylitol; cytosine; xanthine; guanosine; D-mannitol; L-isoleucine; phosphatidate; cis-aconitate; (R)-mevalonate; 5-aminolevulinate; 5-aminopentanoate; NMN; dTTP.

Boundary reactions, extracellular, leaves the system: Indole; ethanol; cytidine; propanal; tyramine; raffinose; shikimate; (R)-malate; allantoate; L-cysteate; hypotaurine; L-arabinitol; Cystathionine; 4-aminobenzoate; choline phosphate; phenylacetaldehyde; 3-sulfino-L-alanine; N-acetyl-L-glutamate; 2-phospho-D-glycerate; D-mannose 1-phosphate; indol-3-ylacetaldehyde; 4-hydroxyphenylacetate; alpha-D-glucose 6-phosphate; sn-glycero-3-phosphocholine; (S)-3-methyl-2-oxopentanoate; (9Z)-Octadecenoic acid; Dextrin; spermine; D-Sorbitol; salicylate; D-glucarate; (R)-pantothenate; D-galactonate; 2-phosphoglycolate; O-phospho-L-serine; TMP; alpha,alpha-Trehalose; (R)-3-hydroxybutanoate; 8-amino-7-oxononanoate; beta-D-glucose 6-phosphate; myo-inositol hexakisphosphate; 3-(imidazol-4-yl)-2-oxopropyl phosphate; Cys-Gly; 3,4,5-trihydroxybenzoic acid; L-iditol; stearate; allantoin; hexanoate; stachyose; cysteamine; ergosterol; galactitol; lanosterol; 2-deoxy-D-ribose; 5-oxo-L-proline; Monoacylglycerol; D-arabinitol; (R)-mandelate; (S)-mandelate; 2-methylbutanal; 2-isopropylmalate; L-methionine S-oxide; S-methyl-L-methionine; 5-Formyltetrahydrofolate; quinolinate; 1-acylglycerophosphocholine; fecosterol; D-erythro-1-(imidazol-4-yl)glycerol 3-phosphate; 4,4-dimethylcholesta-8,14,24-trienol[c]; 2-phenylethylamine; melibiose; zymosterol; ergosta-5,7,22,24(28)-tetraen-3beta-ol; 2-phenylethanol; myristate; phenylacetate; palmitoleate; Benzonitrile; Benzamide; 14-demethyllanosterol; Tannic acid; isobutanol; episterol; pectate; pectin; maltotriose; 2-deoxy-D-ribose; 1,3-beta-D-Glucan; isobutyraldehyde; 2-methylbutanol; N-alpha-acetyl-L-methionine; 3-cyanopyridine.

Boundary reactions, extracellular, both ways: H2O; oxygen; phosphate; D-glucose; sulfate; NH3; Fe2+.

Boundary reactions, cytoplasm, both ways: biomass.

Boundary reactions, cytoplasm, leaves the system: aminoacetaldehyde.